# P2Y purinoceptor 2 (P2ry2, UniProt Q9CPZ4)

Organism: Mus musculus

## Function
Receptor for ATP and UTP coupled to G-proteins that activate a phosphatidylinositol-calcium second messenger system. The affinity range is UTP = ATP > ATP-gamma-S >> 2-methylthio-ATP = ADP.

## Regulation
[P2Y purinoceptor 2:1-phosphatidylinositol 4,5-bisphosphate phosphodiesterase gamma-1] activates (+) PIP2(16:0/20:3(8Z,11Z,14Z))